# Oxidative phosphorylation - Leptospirillum ferrooxidans
KEGG pathway lfc00190
Organism: Leptospirillum ferrooxidans (Prokaryotes > Bacteria > Nitrospirota > Leptospirillum)
The steps and any description are KEGG's general ones. This genome's genes are matched to them by orthology.
Class: Metabolism > Energy metabolism

## Reactions
* Ubiquinone + NADH + H+ => Ubiquinol + NAD+. Ubiquinone + NADH + H+ + 4 H+ <=> Ubiquinol + NAD+ + 4 H+ (R11945, EC 7.1.1.2). Catalysed by NADH-quinone oxidoreductase subunit A: LFE_1700; NADH-quinone oxidoreductase subunit B: LFE_1699; NADH-quinone oxidoreductase subunit C: LFE_1698; NADH-quinone oxidoreductase subunit D: LFE_1697; NADH-quinone oxidoreductase subunit E: LFE_1696; NADH-quinone oxidoreductase subunit F: LFE_0516, LFE_1066, LFE_1106, LFE_1695; NADH-quinone oxidoreductase subunit H: LFE_1693; NADH-quinone oxidoreductase subunit I: LFE_1692; NADH-quinone oxidoreductase subunit J: LFE_1691; NADH-quinone oxidoreductase subunit K: LFE_1690; NADH-quinone oxidoreductase subunit L: LFE_1689; NADH-quinone oxidoreductase subunit M: LFE_1688; NADH-quinone oxidoreductase subunit N: LFE_1687.

## Other genes on the map
* LFE_1611: FAD-dependent pyridine nucleotidedisulphide oxidoreductase [K03885; EC 1.6.5.9]
* LFE_1912: NADH dehydrogenase [K03885; EC 1.6.5.9]
* LFE_1556: cytochrome b/b6 [K00412]
* LFE_0766: cytochrome c oxidase cbb3 type, subunit I [K00404; EC 7.1.1.9]
* LFE_0667: cytochrome c oxidase monoheme subunit [K00405]
* LFE_1038: cytochrome c oxidase monoheme subunit [K00405]
* LFE_1007: cytochrome bd ubiquinol oxidase, subunit I [K00425; EC 7.1.1.7]
* LFE_1006: putative cytochrome d ubiquinol oxidase, subunit II [K00426; EC 7.1.1.7]
* LFE_1005: hypothetical protein [K00424; EC 7.1.1.7]
* LFE_1770: putative cytochrome c, class I [K08738]
* LFE_0066: ATP synthase F1, alpha subunit [K02111; EC 7.1.2.2, 7.2.2.1]
* LFE_0068: ATP synthase F1, beta subunit [K02112; EC 7.1.2.2, 7.2.2.1]
* LFE_0067: ATP synthase F1, gamma subunit [K02115]
* LFE_0065: putative ATP synthase F1, delta subunit [K02113]
* LFE_0069: putative ATP synthase F1, epsilon subunit [K02114]
* LFE_0062: ATP synthase F0, subunit A [K02108]
* LFE_0064: putative ATP synthase F0, subunit B [K02109]
* LFE_1747: putative divalent cation transporting (Ptype) ATPase [K01535; EC 7.1.2.1]
* LFE_2077: putative inorganic diphosphatase [K01507; EC 3.6.1.1]

## Modules complete in this genome
* Cytochrome bd ubiquinol oxidase (M00153)
